L-tyrosine biosynthesis in Aliidiomarina soli

Class: Amino-acid biosynthesis. Proteins placed by automatic annotation (unreviewed entries).

Other members. Genes: tyrA (CWE14_07675, A0A432WH17)
